Peptidoglycan recycling in Acinetobacter amyesii

Class: Cell wall biogenesis. Proteins placed by automatic annotation (unreviewed entries).

Member: anhydro-N-acetylmuramic acid kinase (EC 2.7.1.170). Genes: anmK (B1202_05325, A0A1T1H5G4)
  1,6-anhydro-N-acetyl-beta-muramate + ATP + H2O = N-acetyl-D-muramate 6-phosphate + ADP + H(+) [RHEA:24952]
Member: UDP-N-acetylmuramate L-alanyl-gamma-D-glutamyl-meso-2,6-diaminoheptanedioate ligase (EC 6.3.2.45). Genes: mpl (B1202_05295, A0A1T1H588)
  UDP-N-acetyl-alpha-D-muramate + L-alanyl-gamma-D-glutamyl-meso-2,6-diaminopimelate + ATP = UDP-N-acetyl-alpha-D-muramoyl-L-alanyl-gamma-D-glutamyl-meso-2,6-diaminopimelate + ADP + phosphate + H(+) [RHEA:29563]
Other members. Genes: nagZ (B1202_05865, A0A1T1H3R2)
